# Chromatin organisation > nucleosome remodeling > SWI/SNF chromatin remodeling complexes > plant-specific components > component G2481-1

Organism: Oryza sativa ssp. indica
Source: MapMan bin assignment (PLAZA 5.0)

Genes assigned to this bin (1):
- OsR498G1019190200.01

Identifier: 12.4.1.3.2
Parent bin: Chromatin organisation > nucleosome remodeling > SWI/SNF chromatin remodeling complexes > plant-specific components
